# KN539031.1_FG022 targets

Organism: Oryza longistaminata
Source: PlantRegMap
Method: promoter motif matches that lie in conserved elements or pass the FunTFBS conservation filter

Targets with a motif in a conserved element (9):
KN538686.1_FG176 KN538693.1_FG003 KN538716.1_FG028 KN538768.1_FG002 KN538775.1_FG040 KN538953.1_FG014 KN539197.1_FG003 KN539478.1_FG011 KN540033.1_FG007
